Organism: Hyphomonas chukchiensis. Proteins placed by automatic annotation (unreviewed entries).

Member: 3-deoxy-8-phosphooctulonate synthase (EC 2.5.1.55). Genes: HY30_03500 (A0A062UNF5)
  D-arabinose 5-phosphate + phosphoenolpyruvate + H2O = 3-deoxy-alpha-D-manno-2-octulosonate-8-phosphate + phosphate [RHEA:14053]

Pathway: lipopolysaccharide biosynthesis (bacterial outer membrane biogenesis) in Hyphomonas chukchiensis.
